A KEGG organism pathway
Organism: Paucibacter sp. KCTC 42545 (Prokaryotes > Bacteria > Betaproteobacteria > Roseateles)
Genes are placed on KEGG's reference pathway by orthology. The organism may not use every step.
Only part of this genome's gene assignments is listed here.

Reaction sequence 1
1. D-Fructose 6-phosphate <=> D-Mannose 6-phosphate. D-Mannose 6-phosphate <=> D-Fructose 6-phosphate (R00772, EC 5.3.1.8). Catalysed by mannose-1-phosphate guanylyltransferase / mannose-6-phosphate isomerase: cpsB (AT984_13535).
2. D-Mannose 6-phosphate <=> D-Mannose 1-phosphate (R01818, EC 5.4.2.8). Catalysed by phosphomannomutase: AT984_06865.
3. D-Mannose 1-phosphate => GDP-mannose. GTP + D-Mannose 1-phosphate <=> Diphosphate + GDP-mannose (R00885, EC 2.7.7.13). Catalysed by mannose-1-phosphate guanylyltransferase / mannose-6-phosphate isomerase: cpsB.

Reaction sequence 2
1. GDP-mannose => GDP-4-dehydro-6-deoxy-D-mannose. GDP-mannose <=> GDP-4-dehydro-6-deoxy-D-mannose + H2O (R00888, EC 4.2.1.47). Catalysed by GDPmannose 4,6-dehydratase: AT984_02230, AT984_13640.
2. GDP-4-dehydro-6-deoxy-D-mannose => GDP-L-fucose. GDP-L-fucose + NADP+ <=> GDP-4-dehydro-6-deoxy-D-mannose + NADPH + H+ (R05692, EC 1.1.1.271). Catalysed by GDP-L-fucose synthase: AT984_02235, AT984_13635.

Further reactions
- D-Fructose => D-Fructose 6-phosphate. ATP + D-Fructose <=> ADP + D-Fructose 6-phosphate (R00760, EC 2.7.1.4). Catalysed by fructokinase: AT984_00610.
- D-Fructose 6-phosphate => D-Fructose 1,6-bisphosphate. ATP + D-Fructose 6-phosphate <=> ADP + D-Fructose 1,6-bisphosphate (R00756, EC 2.7.1.11). Catalysed by 6-phosphofructokinase 2: AT984_00375; ATP-dependent phosphofructokinase / diphosphate-dependent phosphofructokinase: AT984_15630.
- D-Fructose 1,6-bisphosphate => D-Fructose 6-phosphate. D-Fructose 1,6-bisphosphate + H2O <=> D-Fructose 6-phosphate + Orthophosphate (R00762, EC 3.1.3.11). Catalysed by fructose-1,6-bisphosphatase I: AT984_13065.
- D-Fructose 6-phosphate <=> D-Fructose 1,6-bisphosphate. Diphosphate + D-Fructose 6-phosphate <=> Orthophosphate + D-Fructose 1,6-bisphosphate (R00764, EC 2.7.1.90). Catalysed by ATP-dependent phosphofructokinase / diphosphate-dependent phosphofructokinase: AT984_15630.
- D-Fructose 1,6-bisphosphate <=> D-Glyceraldehyde 3-phosphate. D-Fructose 1,6-bisphosphate <=> Glycerone phosphate + D-Glyceraldehyde 3-phosphate (R01068, EC 4.1.2.13). Catalysed by fructose-bisphosphate aldolase, class II: AT984_00260.
- D-Glyceraldehyde 3-phosphate <=> Glycerone phosphate (R01015, EC 5.3.1.1). Catalysed by triosephosphate isomerase (TIM): AT984_07645.
- D-Fructose 1-phosphate <=> Glycerone phosphate + D-Glyceraldehyde (R02568, EC 4.1.2.13). Catalysed by fructose-bisphosphate aldolase, class II: AT984_00260.
- 2,4-Diketo-3-deoxy-L-fuconate => (S)-Lactate. 2,4-Diketo-3-deoxy-L-fuconate + H2O <=> (S)-Lactate + Pyruvate (R10691, EC 3.7.1.26). Catalysed by 2,4-didehydro-3-deoxy-L-rhamnonate hydrolase: AT984_18860.

The pathway described above: Fructose and mannose metabolism - Paucibacter sp. KCTC 42545
KEGG pathway pkt00051
Class: Metabolism > Carbohydrate metabolism

Modules complete in this genome
- GDP-L-Fuc biosynthesis, GDP-Man => GDP-L-Fuc (M01016)
- GDP-Man biosynthesis, Fru-6P => GDP-Man (M01000)
